5-phospho-alpha-D-ribose 1-diphosphate biosynthesis in Listeria welshimeri serovar 6b str. SLCC5334

Class: Metabolic intermediate biosynthesis. Proteins placed by automatic annotation (unreviewed entries).

Sub-pathway: 5-phospho-alpha-D-ribose 1-diphosphate from D-ribose 5-phosphate (route I)
Step 1 of 1: ribose-phosphate diphosphokinase (EC 2.7.6.1). Genes: prs (lwe0168, A0AF04), prs (lwe0466, A0AFV2)
  D-ribose 5-phosphate + ATP = 5-phospho-alpha-D-ribose 1-diphosphate + AMP + H(+) [RHEA:15609]
